TRAF6 mediated NF-kB activation

Organism: Sus scrofa
Source: Reactome R-SSC-933542

Inferred computationally, by protein orthology, from the curated human pathway; names of forms and residue numbers follow that pathway's proteins.

PMID: 18984593

Parent pathway: DDX58/IFIH1-mediated induction of interferon-alpha/beta

Steps in order:

Reaction 1: Active IKK Complex phosphorylates NF-kappa-B inhibitor
Equation: NFkB inhibitor:NFkB complex + 4 ATP → 4 ADP + NFKB1(1-433), NFKB2(1-454):RELA + Phospho-NF-kappaB Inhibitor
Location: cytosol
Enzyme or catalyst: IKBKG:p-S176,S180-CHUK:p-S177,S181-IKBKB, protein serine/threonine kinase activity (active unit: phospho-IKBKB) (EC 2.7.11.-)
Negative regulators: NKIRAS
Where:
  NFkB inhibitor:NFkB complex = complex of NFKB1(1-433), NFKB2(1-454):RELA, IkB
  NFKB1(1-433), NFKB2(1-454):RELA = complex of NFkB, RELA
  NFkB = any of NFKB1(1-433), NFKB2_tv2(1-454)
  IkB = any of NFKBIA, NFKBIB
  Phospho-NF-kappaB Inhibitor = any of phospho-NFKBIA {O-phospho-L-serine at 32, O-phospho-L-serine at 36}, phospho-NFKBIB {O-phospho-L-serine at 19, O-phospho-L-serine at 23}
  IKBKG:p-S176,S180-CHUK:p-S177,S181-IKBKB = complex of phospho-IKBKB, IKBKG, p-S176,S180-CHUK
  phospho-IKBKB: with O-phospho-L-serine at 177, O-phospho-L-serine at 181
  p-S176,S180-CHUK: with O-phospho-L-serine at 176, O-phospho-L-serine at 180
  NKIRAS = any of NKIRAS1, NKIRAS2
PMID: 10723127, 12221085, 17047224, 19666475, 27701768
Follows, from another pathway: NF-kappa-B inhibitor binds NF-kappa-B complex (in TAK1-dependent IKK and NF-kappa-B activation)
Followed by: step 2
Leads on, in another pathway, to: NFkB complex translocates from the cytosol to the nucleus (in RIP-mediated NFkB activation via ZBP1)

Reaction 2: NF-kappa-B complex is transported from cytosol to nucleus
Equation: NFKB1(1-433), NFKB2(1-454):RELA [cytosol] → NFKB1(1-433), NFKB2(1-454):RELA [nucleoplasm]
Activators (+): AGER ligands:AGER [plasma membrane]
Where:
  AGER ligands:AGER = complex of A0A8W4FET6, AGER ligands
  AGER ligands = any of AGE adducts:Peptide, S100A12 dimer, S100B homodimer, HMGB1, Homologues of APP(672-713), Homologues of APP(672-711)
  AGE adducts:Peptide = complex of Peptide, AGE adducts
  AGE adducts = any of NECML, N(6)-(1-carboxyethyl)-L-lysine
  NECML = N(6)-carboxymethyl-L-lysine
  S100A12 dimer = complex of 2 Homologues of S100A12
  Homologues of S100A12 = any of S100A12
  S100B homodimer = complex of 2 S100B
  Homologues of APP(672-713) = any of APP(672-713)
  Homologues of APP(672-711) = any of APP(672-711)
PMID: 10723127, 15145317, 16056267
Follows, from another pathway: Active IKBKB phosphorylates NF-kappa-B inhibitor (in TAK1-dependent IKK and NF-kappa-B activation)

Genes (15): A0A8W4FET6, APP, CHUK, HMGB1, IKBKB, IKBKG, NFKB1, NFKB2, NFKBIA, NFKBIB, NKIRAS1, NKIRAS2, RELA, S100A12, S100B